External stimuli response > gravity > sensing and signalling > transcription factor (SHR)
Magnolia biondii, MapMan bin assignment (PLAZA 5.0)

Identifier: 26.3.1.4
Parent bin: External stimuli response > gravity > sensing and signalling

Genes assigned to this bin (3):
- MBI07_g07941_MAGBIO
- MBI16_g17953_MAGBIO
- MBI16_g46688_MAGBIO
